UMP biosynthesis via de novo pathway in Mucilaginibacter yixingensis

Class: Pyrimidine metabolism. Proteins placed by automatic annotation (unreviewed entries).

Sub-pathway: (S)-dihydroorotate from bicarbonate
Step 1 of 3: carbamoyl-phosphate synthase (glutamine-hydrolyzing) (EC 6.3.5.5); glutaminase (EC 3.5.1.2). Genes: carA (C8P68_102206, A0A2T5JCI8)
  hydrogencarbonate + L-glutamine + 2 ATP + H2O = carbamoyl phosphate + L-glutamate + 2 ADP + phosphate + 2 H(+) [RHEA:18633]
  L-glutamine + H2O = L-glutamate + NH4(+) [RHEA:15889]
Step 2 of 3: aspartate carbamoyltransferase (EC 2.1.3.2). Genes: pyrB (C8P68_106148, A0A2T5J708)
  carbamoyl phosphate + L-aspartate = N-carbamoyl-L-aspartate + phosphate + H(+) [RHEA:20013]

Sub-pathway: orotate from (S)-dihydroorotate (quinone route)
Step 1 of 1: dihydroorotate dehydrogenase (quinone) (EC 1.3.5.2). Genes: pyrD (C8P68_107213, A0A2T5J6I6)
  (S)-dihydroorotate + a quinone = orotate + a quinol [RHEA:30187]

Sub-pathway: UMP from orotate
Step 1 of 2: orotate phosphoribosyltransferase (EC 2.4.2.10). Genes: pyrE (C8P68_10381, A0A2T5JAM0)
  orotidine 5'-phosphate + diphosphate = orotate + 5-phospho-alpha-D-ribose 1-diphosphate [RHEA:10380]
Step 2 of 2: orotidine-5'-phosphate decarboxylase (EC 4.1.1.23). Genes: C8P68_101596 (A0A2T5JFZ9)
  orotidine 5'-phosphate + H(+) = UMP + CO2 [RHEA:11596]
